Pathway: Quorum sensing - Winkia neuii subsp. anitrata
KEGG pathway wne02024
Organism: Winkia neuii subsp. anitrata (Prokaryotes > Bacteria > Actinomycetota > Winkia)
Derived from the reference map by orthology, which does not show that the pathway is active here.
Only part of this genome's gene assignments is listed here.
Class: Cellular Processes > Cellular community - prokaryotes

[Interactions and regulation (reference wiring, genes placed by orthology)]
PIG85_00500 [luxS] is linked to R-THMF (relation type not given).

[Genes]
PIG85_05305: 3-deoxy-7-phosphoheptulonate synthase class II [K01626; EC 2.5.1.54]
PIG85_05155: chorismate-binding protein [K01657; EC 4.1.3.27]
PIG85_06095: AMP-dependent synthetase/ligase [K01897; EC 6.2.1.3]
PIG85_06910: AMP-dependent synthetase/ligase [K01897; EC 6.2.1.3]
secA (PIG85_03700): preprotein translocase subunit SecA [K03070; EC 7.4.2.8]
secE (PIG85_08210): preprotein translocase subunit SecE [K03073]
secG (PIG85_06040): preprotein translocase subunit SecG [K03075]
secY (PIG85_02905): preprotein translocase subunit SecY [K03076]
ffh (PIG85_06815): signal recognition particle protein [K03106; EC 3.6.5.4]
ftsY (PIG85_06835): fused signal recognition particle receptor [K03110]
PIG85_00500: S-ribosylhomocysteine lyase [K07173; EC 4.4.1.21]
ribD (PIG85_04455): bifunctional diaminohydroxyphosphoribosylaminopyrimidine deaminase/5-amino-6-(5-phosphoribosylamino)uracil reductase RibD [K11752; EC 3.5.4.26, 1.1.1.193]
